# Inositol phosphate metabolism - Bythopirellula goksoeyrii
KEGG pathway bgok00562
Organism: Bythopirellula goksoeyrii (Prokaryotes > Bacteria > Planctomycetota > Bythopirellula)
Derived from the reference map by orthology, which does not show that the pathway is active here.
Class: Metabolism > Carbohydrate metabolism

Reactions:
- 1D-myo-Inositol 3-phosphate => myo-Inositol. 1D-myo-Inositol 3-phosphate + H2O <=> myo-Inositol + Orthophosphate (R01187, EC 3.1.3.25). Catalysed by myo-inositol-1(or 4)-monophosphatase: suhB_1 (Pr1d_14030).
- Inositol 1-phosphate => myo-Inositol. Inositol 1-phosphate + H2O <=> myo-Inositol + Orthophosphate (R01185, EC 3.1.3.25). Catalysed by myo-inositol-1(or 4)-monophosphatase: suhB_1.
- 3-Oxopropanoate => Acetyl-CoA. 3-Oxopropanoate + CoA + NAD+ <=> Acetyl-CoA + CO2 + NADH + H+ (R00705, EC 1.2.1.18, 1.2.1.27). Catalysed by malonate-semialdehyde dehydrogenase (acetylating) / methylmalonate-semialdehyde dehydrogenase: mmsA (Pr1d_23710).
- 3-Oxopropanoate => Acetyl-CoA. 3-Oxopropanoate + CoA + NADP+ <=> Acetyl-CoA + CO2 + NADPH + H+ (R00706, EC 1.2.1.18). Catalysed by malonate-semialdehyde dehydrogenase (acetylating) / methylmalonate-semialdehyde dehydrogenase: mmsA.
- Glycerone phosphate => D-Glyceraldehyde 3-phosphate. D-Glyceraldehyde 3-phosphate <=> Glycerone phosphate (R01015, EC 5.3.1.1). Catalysed by triosephosphate isomerase (TIM): Pr1d_20860.
- myo-Inositol 4-phosphate => myo-Inositol. myo-Inositol 4-phosphate + H2O <=> myo-Inositol + Orthophosphate (R01186, EC 3.1.3.25). Catalysed by myo-inositol-1(or 4)-monophosphatase: suhB_1.
- D-Glucose 6-phosphate <=> 1D-myo-Inositol 3-phosphate (R07324, EC 5.5.1.4). Catalysed by myo-inositol-1-phosphate synthase: ino1 (Pr1d_08620).
- 1-Keto-D-chiro-inositol <=> 2,4,6/3,5-Pentahydroxycyclohexanone (R09952, EC 5.3.99.11). Catalysed by 2-keto-myo-inositol isomerase: iolI (Pr1d_49530).
